One subsystem of EMBL GEMs Campylobacter mucosalis DSM 21682, a genome-scale metabolic model of Campylobacter mucosalis DSM 21682: 4 reactions and 4 genes.
The model file names no subsystems; reactions are grouped by the subsystem or pathway that their identifiers have in BiGG, VMH, KEGG or MetaCyc, so a group may be only a fragment of its pathway.

1. Carboxyspermidine dehydrogenase, EC 1.5.1.43
   L-Aspartate 4-semialdehyde + H+ + NADPH + Putrescine => H2O + NADP+ + Carboxyspermidine  (cytosol)
   Genes: WP_034968463.1

2. Carboxynorspermidine decarboxylase, EC 4.1.1.96
   H+ + Carboxyspermidine => CO2 + Spermidine  (cytosol)
   Genes: WP_034968520.1

3. Pyridoxal-5-phosphate synthase
   Glyceraldehyde 3-phosphate + L-Glutamine + Alpha-D-Ribose 5-phosphate => L-Glutamate + H+ + 3 H2O + Phosphate + Pyridoxal 5'-phosphate  (cytosol)

4. Ornithine transacetylase, EC 2.3.1.35
   N2-Acetyl-L-ornithine + L-Glutamate <=> N-Acetyl-L-glutamate + Ornithine  (cytosol)
   Genes: WP_034966722.1 or WP_034968473.1

Subsystem: Amino Acid Metabolism